Ascorbate and aldarate metabolism - Nematostella vectensis (starlet sea anemone)
KEGG pathway nve00053
Organism: Nematostella vectensis (starlet sea anemone) (Eukaryotes > Animals > other Eumetazoa > Cnidarians)
Projected from a reference pathway through KEGG orthologs, so not all of it need apply to this organism.
Class: Metabolism > Carbohydrate metabolism

[Ascorbate biosynthesis, animals, glucose-1P => ascorbate (module M00129, partly present)]
1) D-Glucose 1-phosphate => UDP-glucose. UTP + D-Glucose 1-phosphate <=> Diphosphate + UDP-glucose (R00289, EC 2.7.7.9). Catalysed by UTP--glucose-1-phosphate uridylyltransferase: 5520817.
2) UDP-glucose => UDP-glucuronate. UDP-glucose + H2O + 2 NAD+ <=> UDP-glucuronate + 2 NADH + 2 H+ (R00286, EC 1.1.1.22). Catalysed by UDPglucose 6-dehydrogenase: 5506497.
3) UDP-glucuronate <=> beta-D-Glucuronoside. UDP-glucuronate + ROH <=> UDP + beta-D-Glucuronoside (R01383, EC 2.4.1.17). Catalysed by glucuronosyltransferase: 5507085, 5507254, 5508949, 5510888, 5516790.
4) beta-D-Glucuronoside => D-Glucuronate. H2O + beta-D-Glucuronoside <=> D-Glucuronate + Alcohol (R01478, EC 3.2.1.31). Catalysed by beta-glucuronidase: 5511544, 5516549.
5) D-Glucuronate <=> L-Gulonate. L-Gulonate + NADP+ <=> D-Glucuronate + NADPH + H+ (R01481, EC 1.1.1.2). Catalysed by alcohol dehydrogenase (NADP+): 5497180, 5517137.
6) L-Gulonate <=> L-Gulono-1,4-lactone. Reaction R02933. No gene is listed for this step.
7) L-Gulono-1,4-lactone => Ascorbate. L-Gulono-1,4-lactone + Oxygen <=> L-xylo-Hexulonolactone + Hydrogen peroxide (R03184, EC 1.1.3.8). Catalysed by L-gulonolactone oxidase: 5496930, 5516954. Then: Ascorbate <=> L-xylo-Hexulonolactone (R00647). Non-enzymatic. Alternatively: L-Gulono-1,4-lactone + Oxygen <=> Ascorbate + Hydrogen peroxide (R10053, EC 1.1.3.8). Catalysed by L-gulonolactone oxidase: 5496930, 5516954.

[UDP-GlcA biosynthesis, myo-inositol => GlcA => UDP-GlcA (module M00994, partly present)]
1) myo-Inositol => D-Glucuronate. myo-Inositol + Oxygen <=> D-Glucuronate + H2O (R01184, EC 1.13.99.1). Catalysed by inositol oxygenase: 5506955.
2) D-Glucuronate <=> D-Glucuronate 1-phosphate. ATP + D-Glucuronate <=> ADP + D-Glucuronate 1-phosphate (R01476, EC 2.7.1.43). Catalysed by glucuronokinase: 5515392.
3) D-Glucuronate 1-phosphate => UDP-glucuronate. Reaction R01381. No gene is listed for this step.

[Further reactions]
* L-Galactose => L-Galactono-1,4-lactone. L-Galactose + NAD+ <=> L-Galactono-1,4-lactone + NADH + H+ (R07675, EC 1.1.1.122). Catalysed by D-threo-aldose 1-dehydrogenase: 5507030, 5509014.
* UDP-glucuronate => D-Glucuronate. UDP-glucuronate + H2O <=> UDP + D-Glucuronate (R08615, EC 2.4.1.17). Catalysed by glucuronosyltransferase: 5507085, 5507254, 5508949, 5510888, 5516790.
* D-Glucuronolactone <=> D-Glucarate. D-Glucuronolactone + NAD+ + 2 H2O <=> D-Glucarate + NADH + H+ (R02957, EC 1.2.1.3). Catalysed by aldehyde dehydrogenase (NAD+): 5509040, 5509874, 5519935; aldehyde dehydrogenase family 9 member A1: 5497838, 5505711; aldehyde dehydrogenase family 7 member A1: 5502556.
* 2,5-Dioxopentanoate <=> 2-Oxoglutarate. 2,5-Dioxopentanoate + NADP+ + H2O <=> 2-Oxoglutarate + NADPH + H+ (R00264, EC 1.2.1.3). Catalysed by aldehyde dehydrogenase (NAD+): 5509040, 5509874, 5519935.
